Organism: Brassica oleracea
Source: PlantRegMap (part 5 of 7)

Genes with the motif in their promoter, continued:
LOC106322749, LOC106322752, LOC106322755, LOC106322758, LOC106322759, LOC106322760, LOC106322762, LOC106322769, LOC106322772, LOC106322778, LOC106322780, LOC106322785, LOC106322789, LOC106322791, LOC106322793, LOC106322796, LOC106322799, LOC106322802, LOC106322809, LOC106322810, LOC106322814, LOC106322817, LOC106322818, LOC106322832, LOC106322833,
LOC106322839, LOC106322841, LOC106322842, LOC106322843, LOC106322847, LOC106322849, LOC106322853, LOC106322858, LOC106322862, LOC106322868, LOC106322871, LOC106322878, LOC106322880, LOC106322881, LOC106322892, LOC106322895, LOC106322909, LOC106322910, LOC106322911, LOC106322915, LOC106322917, LOC106322919, LOC106322923, LOC106322926, LOC106322942,
LOC106322995, LOC106322996, LOC106323006, LOC106323014, LOC106323034, LOC106323038, LOC106323040, LOC106323042, LOC106323043, LOC106323056, LOC106323061, LOC106323066, LOC106323069, LOC106323073, LOC106323076, LOC106323078, LOC106323083, LOC106323095, LOC106323097, LOC106323102, LOC106323104, LOC106323112, LOC106323117, LOC106323126, LOC106323127,
LOC106323129, LOC106323139, LOC106323141, LOC106323145, LOC106323148, LOC106323153, LOC106323154, LOC106323156, LOC106323160, LOC106323161, LOC106323164, LOC106323167, LOC106323177, LOC106323192, LOC106323208, LOC106323210, LOC106323214, LOC106323217, LOC106323219, LOC106323237, LOC106323252, LOC106323258, LOC106323265, LOC106323271, LOC106323272,
LOC106323280, LOC106323281, LOC106323284, LOC106323287, LOC106323289, LOC106323293, LOC106323294, LOC106323298, LOC106323305, LOC106323311, LOC106323319, LOC106323321, LOC106323322, LOC106323328, LOC106323336, LOC106323341, LOC106323344, LOC106323352, LOC106323362, LOC106323370, LOC106323372, LOC106323383, LOC106323384, LOC106323390, LOC106323398,
LOC106323400, LOC106323403, LOC106323407, LOC106323409, LOC106323411, LOC106323412, LOC106323442, LOC106323444, LOC106323447, LOC106323449, LOC106323456, LOC106323458, LOC106323459, LOC106323460, LOC106323466, LOC106323467, LOC106323468, LOC106323471, LOC106323472, LOC106323473, LOC106323478, LOC106323480, LOC106323481, LOC106323488, LOC106323503,
LOC106323525, LOC106323538, LOC106323545, LOC106323549, LOC106323552, LOC106323554, LOC106323569, LOC106323575, LOC106323579, LOC106323581, LOC106323586, LOC106323594, LOC106323595, LOC106323597, LOC106323601, LOC106323615, LOC106323623, LOC106323624, LOC106323631, LOC106323632, LOC106323639, LOC106323646, LOC106323652, LOC106323655, LOC106323657,
LOC106323662, LOC106323663, LOC106323668, LOC106323669, LOC106323682, LOC106323688, LOC106323707, LOC106323711, LOC106323715, LOC106323717, LOC106323720, LOC106323722, LOC106323723, LOC106323726, LOC106323729, LOC106323743, LOC106323746, LOC106323747, LOC106323748, LOC106323752, LOC106323758, LOC106323761, LOC106323763, LOC106323769, LOC106323778,
LOC106323779, LOC106323782, LOC106323792, LOC106323802, LOC106323808, LOC106323809, LOC106323810, LOC106323811, LOC106323812, LOC106323813, LOC106323816, LOC106323821, LOC106323823, LOC106323828, LOC106323842, LOC106323843, LOC106323845, LOC106323847, LOC106323851, LOC106323853, LOC106323859, LOC106323861, LOC106323862, LOC106323868, LOC106323869,
LOC106323878, LOC106323879, LOC106323882, LOC106323884, LOC106323886, LOC106323891, LOC106323894, LOC106323896, LOC106323897, LOC106323899, LOC106323903, LOC106323904, LOC106323906, LOC106323907, LOC106323908, LOC106323909, LOC106323910, LOC106323911, LOC106323912, LOC106323915, LOC106323929, LOC106323933, LOC106323936, LOC106323941, LOC106323945,
LOC106323948, LOC106323951, LOC106323952, LOC106323954, LOC106323955, LOC106323961, LOC106323972, LOC106323973, LOC106323992, LOC106323993, LOC106323998, LOC106324000, LOC106324015, LOC106324018, LOC106324019, LOC106324021, LOC106324022, LOC106324030, LOC106324046, LOC106324050, LOC106324062, LOC106324085, LOC106324089, LOC106324091, LOC106324095,
LOC106324111, LOC106324113, LOC106324116, LOC106324121, LOC106324126, LOC106324130, LOC106324131, LOC106324133, LOC106324135, LOC106324142, LOC106324144, LOC106324146, LOC106324157, LOC106324160, LOC106324167, LOC106324174, LOC106324179, LOC106324182, LOC106324194, LOC106324202, LOC106324212, LOC106324230, LOC106324232, LOC106324236, LOC106324241,
LOC106324242, LOC106324245, LOC106324253, LOC106324256, LOC106324257, LOC106324259, LOC106324260, LOC106324264, LOC106324270, LOC106324273, LOC106324277, LOC106324278, LOC106324280, LOC106324284, LOC106324287, LOC106324291, LOC106324294, LOC106324299, LOC106324309, LOC106324317, LOC106324318, LOC106324320, LOC106324325, LOC106324332, LOC106324333,
LOC106324346, LOC106324349, LOC106324354, LOC106324355, LOC106324358, LOC106324361, LOC106324374, LOC106324375, LOC106324384, LOC106324386, LOC106324390, LOC106324393, LOC106324403, LOC106324409, LOC106324412, LOC106324417, LOC106324423, LOC106324424, LOC106324427, LOC106324446, LOC106324459, LOC106324463, LOC106324464, LOC106324465, LOC106324479,
LOC106324482, LOC106324488, LOC106324497, LOC106324506, LOC106324507, LOC106324509, LOC106324512, LOC106324524, LOC106324525, LOC106324526, LOC106324530, LOC106324534, LOC106324540, LOC106324544, LOC106324546, LOC106324547, LOC106324552, LOC106324553, LOC106324554, LOC106324557, LOC106324562, LOC106324563, LOC106324565, LOC106324568, LOC106324569,
LOC106324583, LOC106324593, LOC106324595, LOC106324600, LOC106324601, LOC106324602, LOC106324606, LOC106324608, LOC106324614, LOC106324615, LOC106324625, LOC106324629, LOC106324633, LOC106324637, LOC106324646, LOC106324650, LOC106324652, LOC106324655, LOC106324659, LOC106324665, LOC106324668, LOC106324670, LOC106324672, LOC106324674, LOC106324680,
LOC106324682, LOC106324685, LOC106324687, LOC106324688, LOC106324695, LOC106324696, LOC106324698, LOC106324699, LOC106324700, LOC106324711, LOC106324717, LOC106324722, LOC106324723, LOC106324726, LOC106324729, LOC106324742, LOC106324750, LOC106324751, LOC106324759, LOC106324767, LOC106324773, LOC106324789, LOC106324792, LOC106324794, LOC106324795,
LOC106324796, LOC106324797, LOC106324802, LOC106324803, LOC106324809, LOC106324810, LOC106324811, LOC106324812, LOC106324823, LOC106324825, LOC106324828, LOC106324832, LOC106324836, LOC106324839, LOC106324841, LOC106324845, LOC106324849, LOC106324851, LOC106324852, LOC106324861, LOC106324869, LOC106324871, LOC106324877, LOC106324885, LOC106324887,
LOC106324890, LOC106324894, LOC106324910, LOC106324913, LOC106324915, LOC106324920, LOC106324924, LOC106324925, LOC106324929, LOC106324931, LOC106324933, LOC106324939, LOC106324941, LOC106324948, LOC106324951, LOC106324953, LOC106324956, LOC106324957, LOC106324961, LOC106324962, LOC106324969, LOC106324974, LOC106324976, LOC106324978, LOC106324986,
LOC106324987, LOC106324990, LOC106324993, LOC106325003, LOC106325015, LOC106325018, LOC106325020, LOC106325022, LOC106325024, LOC106325025, LOC106325028, LOC106325036, LOC106325040, LOC106325056, LOC106325062, LOC106325066, LOC106325068, LOC106325074, LOC106325075, LOC106325078, LOC106325086, LOC106325089, LOC106325093, LOC106325101, LOC106325105,
LOC106325109, LOC106325115, LOC106325121, LOC106325123, LOC106325127, LOC106325129, LOC106325130, LOC106325137, LOC106325139, LOC106325146, LOC106325147, LOC106325149, LOC106325153, LOC106325172, LOC106325175, LOC106325181, LOC106325194, LOC106325198, LOC106325214, LOC106325217, LOC106325218, LOC106325219, LOC106325222, LOC106325225, LOC106325226,
LOC106325229, LOC106325230, LOC106325232, LOC106325233, LOC106325234, LOC106325235, LOC106325237, LOC106325243, LOC106325248, LOC106325249, LOC106325253, LOC106325254, LOC106325259, LOC106325263, LOC106325268, LOC106325271, LOC106325273, LOC106325274, LOC106325279, LOC106325287, LOC106325295, LOC106325300, LOC106325315, LOC106325320, LOC106325325,
LOC106325329, LOC106325339, LOC106325348, LOC106325355, LOC106325361, LOC106325362, LOC106325370, LOC106325383, LOC106325395, LOC106325397, LOC106325399, LOC106325403, LOC106325409, LOC106325410, LOC106325411, LOC106325414, LOC106325415, LOC106325427, LOC106325436, LOC106325448, LOC106325461, LOC106325462, LOC106325471, LOC106325472, LOC106325478,
LOC106325484, LOC106325494, LOC106325503, LOC106325506, LOC106325511, LOC106325514, LOC106325515, LOC106325520, LOC106325524, LOC106325525, LOC106325528, LOC106325529, LOC106325533, LOC106325539, LOC106325541, LOC106325543, LOC106325544, LOC106325547, LOC106325554, LOC106325561, LOC106325564, LOC106325567, LOC106325569, LOC106325570, LOC106325580,
LOC106325581, LOC106325582, LOC106325590, LOC106325591, LOC106325600, LOC106325611, LOC106325620, LOC106325628, LOC106325629, LOC106325630, LOC106325631, LOC106325637, LOC106325645, LOC106325646, LOC106325649, LOC106325655, LOC106325658, LOC106325661, LOC106325662, LOC106325666, LOC106325667, LOC106325668, LOC106325680, LOC106325685, LOC106325690,
LOC106325693, LOC106325703, LOC106325707, LOC106325714, LOC106325729, LOC106325734, LOC106325737, LOC106325751, LOC106325755, LOC106325756, LOC106325758, LOC106325767, LOC106325768, LOC106325774, LOC106325775, LOC106325784, LOC106325785, LOC106325789, LOC106325793, LOC106325802, LOC106325813, LOC106325817, LOC106325824, LOC106325827, LOC106325836,
LOC106325843, LOC106325847, LOC106325849, LOC106325851, LOC106325858, LOC106325871, LOC106325873, LOC106325879, LOC106325884, LOC106325887, LOC106325891, LOC106325894, LOC106325895, LOC106325899, LOC106325906, LOC106325917, LOC106325921, LOC106325922, LOC106325925, LOC106325928, LOC106325936, LOC106325939, LOC106325951, LOC106325952, LOC106325958,
LOC106325961, LOC106325963, LOC106325964, LOC106325967, LOC106325968, LOC106325972, LOC106325975, LOC106325988, LOC106325991, LOC106326001, LOC106326002, LOC106326004, LOC106326005, LOC106326013, LOC106326014, LOC106326021, LOC106326025, LOC106326026, LOC106326035, LOC106326037, LOC106326044, LOC106326045, LOC106326051, LOC106326054, LOC106326057,
LOC106326058, LOC106326071, LOC106326074, LOC106326080, LOC106326084, LOC106326095, LOC106326103, LOC106326125, LOC106326128, LOC106326155, LOC106326164, LOC106326166, LOC106326187, LOC106326188, LOC106326190, LOC106326200, LOC106326210, LOC106326218, LOC106326227, LOC106326228, LOC106326229, LOC106326237, LOC106326239, LOC106326241, LOC106326246,
LOC106326254, LOC106326257, LOC106326261, LOC106326263, LOC106326269, LOC106326283, LOC106326312, LOC106326315, LOC106326321, LOC106326325, LOC106326328, LOC106326330, LOC106326335, LOC106326338, LOC106326339, LOC106326342, LOC106326348, LOC106326352, LOC106326354, LOC106326355, LOC106326368, LOC106326371, LOC106326374, LOC106326378, LOC106326386,
LOC106326393, LOC106326396, LOC106326403, LOC106326409, LOC106326410, LOC106326418, LOC106326448, LOC106326456, LOC106326457, LOC106326462, LOC106326464, LOC106326469, LOC106326472, LOC106326481, LOC106326487, LOC106326489, LOC106326494, LOC106326498, LOC106326509, LOC106326515, LOC106326516, LOC106326518, LOC106326519, LOC106326522, LOC106326523,
LOC106326525, LOC106326527, LOC106326528, LOC106326538, LOC106326555, LOC106326558, LOC106326563, LOC106326565, LOC106326573, LOC106326574, LOC106326581, LOC106326600, LOC106326611, LOC106326612, LOC106326618, LOC106326620, LOC106326621, LOC106326622, LOC106326624, LOC106326626, LOC106326637, LOC106326640, LOC106326647, LOC106326650, LOC106326655,
LOC106326658, LOC106326670, LOC106326673, LOC106326679, LOC106326683, LOC106326692, LOC106326693, LOC106326695, LOC106326699, LOC106326705, LOC106326706, LOC106326712, LOC106326713, LOC106326716, LOC106326721, LOC106326722, LOC106326733, LOC106326739, LOC106326743, LOC106326749, LOC106326751, LOC106326754, LOC106326756, LOC106326759, LOC106326761,
LOC106326762, LOC106326763, LOC106326765, LOC106326769, LOC106326772, LOC106326781, LOC106326794, LOC106326795, LOC106326798, LOC106326804, LOC106326807, LOC106326812, LOC106326815, LOC106326816, LOC106326820, LOC106326827, LOC106326839, LOC106326844, LOC106326849, LOC106326862, LOC106326871, LOC106326872, LOC106326873, LOC106326879, LOC106326880,
LOC106326881, LOC106326882, LOC106326883, LOC106326884, LOC106326891, LOC106326895, LOC106326901, LOC106326905, LOC106326913, LOC106326914, LOC106326916, LOC106326917, LOC106326928, LOC106326932, LOC106326933, LOC106326943, LOC106326947, LOC106326955, LOC106326962, LOC106326965, LOC106326969, LOC106326970, LOC106326974, LOC106326978, LOC106326979,
LOC106326986, LOC106326988, LOC106326992, LOC106326994, LOC106326996, LOC106326998, LOC106326999, LOC106327000, LOC106327004, LOC106327007, LOC106327012, LOC106327014, LOC106327023, LOC106327025, LOC106327036, LOC106327054, LOC106327061, LOC106327063, LOC106327072, LOC106327075, LOC106327077, LOC106327080, LOC106327083, LOC106327084, LOC106327089,
LOC106327095, LOC106327105, LOC106327106, LOC106327107, LOC106327108, LOC106327113, LOC106327115, LOC106327119, LOC106327131, LOC106327144, LOC106327145, LOC106327152, LOC106327153, LOC106327157, LOC106327162, LOC106327163, LOC106327165, LOC106327170, LOC106327171, LOC106327173, LOC106327176, LOC106327180, LOC106327185, LOC106327189, LOC106327190,
LOC106327193, LOC106327194, LOC106327200, LOC106327201, LOC106327205, LOC106327215, LOC106327222, LOC106327230, LOC106327233, LOC106327247, LOC106327249, LOC106327258, LOC106327262, LOC106327264, LOC106327265, LOC106327267, LOC106327268, LOC106327269, LOC106327270, LOC106327273, LOC106327276, LOC106327288, LOC106327291, LOC106327295, LOC106327302,
LOC106327306, LOC106327323, LOC106327325, LOC106327329, LOC106327330, LOC106327331, LOC106327332, LOC106327334, LOC106327338, LOC106327341, LOC106327342, LOC106327346, LOC106327347, LOC106327352, LOC106327356, LOC106327357, LOC106327358, LOC106327359, LOC106327361, LOC106327362, LOC106327364, LOC106327365, LOC106327366, LOC106327368, LOC106327370,
LOC106327372, LOC106327374, LOC106327375, LOC106327380, LOC106327387, LOC106327389, LOC106327392, LOC106327395, LOC106327397, LOC106327412, LOC106327420, LOC106327421, LOC106327422, LOC106327423, LOC106327424, LOC106327425, LOC106327430, LOC106327436, LOC106327441, LOC106327445, LOC106327450, LOC106327459, LOC106327463, LOC106327464, LOC106327472,
LOC106327477, LOC106327479, LOC106327480, LOC106327486, LOC106327491, LOC106327492, LOC106327498, LOC106327504, LOC106327523, LOC106327525, LOC106327530, LOC106327532, LOC106327536, LOC106327539, LOC106327544, LOC106327546, LOC106327557, LOC106327573, LOC106327581, LOC106327582, LOC106327590, LOC106327592, LOC106327595, LOC106327604, LOC106327606,
LOC106327616, LOC106327622, LOC106327623, LOC106327624, LOC106327626, LOC106327628, LOC106327629, LOC106327630, LOC106327643, LOC106327646, LOC106327648, LOC106327658, LOC106327660, LOC106327665, LOC106327669, LOC106327674, LOC106327675, LOC106327678, LOC106327682, LOC106327684, LOC106327686, LOC106327696, LOC106327704, LOC106327705, LOC106327712,
LOC106327717, LOC106327721, LOC106327723, LOC106327728, LOC106327730, LOC106327733, LOC106327740, LOC106327741, LOC106327743, LOC106327745, LOC106327750, LOC106327751, LOC106327756, LOC106327759, LOC106327761, LOC106327771, LOC106327773, LOC106327774, LOC106327777, LOC106327781, LOC106327790, LOC106327792, LOC106327793, LOC106327796, LOC106327797,
LOC106327801, LOC106327805, LOC106327808, LOC106327812, LOC106327822, LOC106327846, LOC106327848, LOC106327850, LOC106327853, LOC106327856, LOC106327865, LOC106327868, LOC106327876, LOC106327877, LOC106327878, LOC106327886, LOC106327894, LOC106327904, LOC106327905, LOC106327915, LOC106327916, LOC106327918, LOC106327923, LOC106327924, LOC106327932,
LOC106327935, LOC106327941, LOC106327947, LOC106327949, LOC106327950, LOC106327952, LOC106327959, LOC106327960, LOC106327961, LOC106327965, LOC106327972, LOC106327983, LOC106327985, LOC106327992, LOC106327994, LOC106327996, LOC106327999, LOC106328001, LOC106328005, LOC106328006, LOC106328008, LOC106328010, LOC106328011, LOC106328012, LOC106328016,
LOC106328026, LOC106328030, LOC106328031, LOC106328036, LOC106328037, LOC106328041, LOC106328042, LOC106328048, LOC106328049, LOC106328050, LOC106328055, LOC106328059, LOC106328063, LOC106328064, LOC106328069, LOC106328072, LOC106328088, LOC106328099, LOC106328102, LOC106328103, LOC106328106, LOC106328112, LOC106328116, LOC106328117, LOC106328118,
LOC106328121, LOC106328130, LOC106328132, LOC106328140, LOC106328142, LOC106328149, LOC106328168, LOC106328170, LOC106328171, LOC106328176, LOC106328177, LOC106328178, LOC106328179, LOC106328182, LOC106328185, LOC106328186, LOC106328190, LOC106328199, LOC106328203, LOC106328204, LOC106328217, LOC106328225, LOC106328230, LOC106328239, LOC106328242,
LOC106328243, LOC106328246, LOC106328249, LOC106328252, LOC106328257, LOC106328263, LOC106328276, LOC106328288, LOC106328293, LOC106328294, LOC106328296, LOC106328311, LOC106328314, LOC106328318, LOC106328322, LOC106328325, LOC106328327, LOC106328331, LOC106328333, LOC106328335, LOC106328336, LOC106328337, LOC106328339, LOC106328347, LOC106328349,
LOC106328352, LOC106328354, LOC106328362, LOC106328363, LOC106328366, LOC106328374, LOC106328378, LOC106328383, LOC106328386, LOC106328389, LOC106328391, LOC106328393, LOC106328401, LOC106328404, LOC106328406, LOC106328408, LOC106328412, LOC106328413, LOC106328416, LOC106328419, LOC106328423, LOC106328430, LOC106328433, LOC106328434, LOC106328443,
LOC106328449, LOC106328450, LOC106328458, LOC106328459, LOC106328460, LOC106328467, LOC106328481, LOC106328482, LOC106328489, LOC106328492, LOC106328500, LOC106328501, LOC106328506, LOC106328513, LOC106328514, LOC106328515, LOC106328524, LOC106328529, LOC106328536, LOC106328538, LOC106328544, LOC106328547, LOC106328560, LOC106328562, LOC106328566,
LOC106328577, LOC106328579, LOC106328588, LOC106328591, LOC106328594, LOC106328602, LOC106328605, LOC106328608, LOC106328610, LOC106328623, LOC106328624, LOC106328630, LOC106328635, LOC106328639, LOC106328643, LOC106328665, LOC106328669, LOC106328677, LOC106328679, LOC106328683, LOC106328696, LOC106328697, LOC106328698, LOC106328717, LOC106328718,
LOC106328719, LOC106328720, LOC106328723, LOC106328732, LOC106328739, LOC106328741, LOC106328755, LOC106328758, LOC106328759, LOC106328773, LOC106328776, LOC106328779, LOC106328780, LOC106328790, LOC106328793, LOC106328795, LOC106328799, LOC106328802, LOC106328805, LOC106328811, LOC106328812, LOC106328813, LOC106328817, LOC106328825, LOC106328828,
LOC106328829, LOC106328832, LOC106328835, LOC106328839, LOC106328840, LOC106328841, LOC106328842, LOC106328846, LOC106328854, LOC106328856, LOC106328860, LOC106328864, LOC106328868, LOC106328870, LOC106328873, LOC106328878, LOC106328882, LOC106328883, LOC106328888, LOC106328894, LOC106328895, LOC106328897, LOC106328899, LOC106328907, LOC106328920,
LOC106328925, LOC106328932, LOC106328933, LOC106328934, LOC106328937, LOC106328939, LOC106328942, LOC106328944, LOC106328950, LOC106328955, LOC106328971, LOC106328974, LOC106328975, LOC106328982, LOC106328990, LOC106328999, LOC106329000, LOC106329012, LOC106329015, LOC106329017, LOC106329018, LOC106329020, LOC106329021, LOC106329022, LOC106329025,
LOC106329027, LOC106329031, LOC106329041, LOC106329049, LOC106329053, LOC106329056, LOC106329059, LOC106329071, LOC106329072, LOC106329075, LOC106329086, LOC106329090, LOC106329092, LOC106329094, LOC106329109, LOC106329110, LOC106329128, LOC106329137, LOC106329155, LOC106329157, LOC106329158, LOC106329166, LOC106329168, LOC106329169, LOC106329170,
LOC106329171, LOC106329180, LOC106329182, LOC106329187, LOC106329189, LOC106329200, LOC106329202, LOC106329215, LOC106329221, LOC106329223, LOC106329233, LOC106329236, LOC106329240, LOC106329244, LOC106329258, LOC106329259, LOC106329260, LOC106329261, LOC106329264, LOC106329266, LOC106329270, LOC106329273, LOC106329276, LOC106329277, LOC106329283,
LOC106329288, LOC106329291, LOC106329294, LOC106329300, LOC106329304, LOC106329305, LOC106329309, LOC106329313, LOC106329318, LOC106329320, LOC106329321, LOC106329324, LOC106329341, LOC106329343, LOC106329350, LOC106329351, LOC106329362, LOC106329364, LOC106329365, LOC106329367, LOC106329369, LOC106329373, LOC106329374, LOC106329376, LOC106329381,
LOC106329388, LOC106329392, LOC106329393, LOC106329406, LOC106329407, LOC106329409, LOC106329414, LOC106329418, LOC106329423, LOC106329425, LOC106329427, LOC106329428, LOC106329433, LOC106329440, LOC106329442, LOC106329447, LOC106329448, LOC106329451, LOC106329452, LOC106329453, LOC106329456, LOC106329472, LOC106329473, LOC106329488, LOC106329501,
LOC106329512, LOC106329526, LOC106329530, LOC106329537, LOC106329551, LOC106329560, LOC106329563, LOC106329578, LOC106329582, LOC106329583, LOC106329586, LOC106329589, LOC106329592, LOC106329593, LOC106329595, LOC106329607, LOC106329614, LOC106329615, LOC106329617, LOC106329619, LOC106329624, LOC106329630, LOC106329635, LOC106329640, LOC106329647,
LOC106329659, LOC106329664, LOC106329665, LOC106329668, LOC106329670, LOC106329673, LOC106329674, LOC106329683, LOC106329684, LOC106329686, LOC106329687, LOC106329690, LOC106329700, LOC106329706, LOC106329708, LOC106329709, LOC106329712, LOC106329713, LOC106329731, LOC106329733, LOC106329735, LOC106329737, LOC106329738, LOC106329740, LOC106329741,
LOC106329747, LOC106329755, LOC106329761, LOC106329769, LOC106329771, LOC106329773, LOC106329777, LOC106329779, LOC106329785, LOC106329787, LOC106329788, LOC106329789, LOC106329791, LOC106329798, LOC106329799, LOC106329811, LOC106329816, LOC106329818, LOC106329820, LOC106329826, LOC106329828, LOC106329831, LOC106329848, LOC106329864, LOC106329871,
LOC106329873, LOC106329877, LOC106329883, LOC106329889, LOC106329890, LOC106329893, LOC106329897, LOC106329901, LOC106329913, LOC106329915, LOC106329926, LOC106329928, LOC106329936, LOC106329939, LOC106329941, LOC106329942, LOC106329950, LOC106329956, LOC106329957, LOC106329964, LOC106329967, LOC106329996, LOC106329999, LOC106330001, LOC106330004,
LOC106330005, LOC106330011, LOC106330014, LOC106330021, LOC106330023, LOC106330031, LOC106330041, LOC106330046, LOC106330058, LOC106330061, LOC106330063, LOC106330067, LOC106330068, LOC106330069, LOC106330095, LOC106330096, LOC106330102, LOC106330109, LOC106330120, LOC106330123, LOC106330142, LOC106330144, LOC106330145, LOC106330158, LOC106330162,
LOC106330163, LOC106330169, LOC106330172, LOC106330191, LOC106330192, LOC106330196, LOC106330197, LOC106330200, LOC106330201, LOC106330204, LOC106330209, LOC106330213, LOC106330220, LOC106330232, LOC106330234, LOC106330238, LOC106330244, LOC106330245, LOC106330246, LOC106330248, LOC106330249, LOC106330250, LOC106330256, LOC106330258, LOC106330259,
LOC106330266, LOC106330269, LOC106330270, LOC106330275, LOC106330278, LOC106330283, LOC106330290, LOC106330297, LOC106330302, LOC106330303, LOC106330307, LOC106330309, LOC106330310, LOC106330311, LOC106330315, LOC106330316, LOC106330320, LOC106330325, LOC106330339, LOC106330343, LOC106330344, LOC106330348, LOC106330349, LOC106330356, LOC106330377,
LOC106330388, LOC106330390, LOC106330396, LOC106330397, LOC106330408, LOC106330411, LOC106330419, LOC106330424, LOC106330425, LOC106330426, LOC106330434, LOC106330435, LOC106330436, LOC106330438, LOC106330440, LOC106330444, LOC106330451, LOC106330452, LOC106330453, LOC106330456, LOC106330461, LOC106330465, LOC106330466, LOC106330471, LOC106330484,
LOC106330487, LOC106330501, LOC106330502, LOC106330508, LOC106330513, LOC106330518, LOC106330522, LOC106330525, LOC106330531, LOC106330540, LOC106330542, LOC106330545, LOC106330547, LOC106330562, LOC106330568, LOC106330573, LOC106330577, LOC106330583, LOC106330588, LOC106330605, LOC106330618, LOC106330620, LOC106330621, LOC106330623, LOC106330635

Regulon: LOC106298384 targets
